Pathway: Proteasome - Setaria viridis (green foxtail)
KEGG pathway svs03050
Organism: Setaria viridis (green foxtail) (Eukaryotes > Plants > Monocots > Grass family)
Projected from a reference pathway through KEGG orthologs, so not all of it need apply to this organism.
Only part of this genome's gene assignments is listed here.
Class: Genetic Information Processing > Folding, sorting and degradation

The proteasome is a protein-destroying apparatus involved in many essential cellular functions, such as regulation of cell cycle, cell differentiation, signal transduction pathways, antigen processing for appropriate immune responses, stress signaling, inflammatory responses, and apoptosis. It is capable of degrading a variety of cellular proteins in a rapid and timely fashion and most substrate proteins are modified by ubiquitin before their degradation by the proteasome. The proteasome is a large protein complex consisting of a proteolytic core called the 20S particle and ancillary factors that regulate its activity in various ways. The most common form is the 26S proteasome containing one 20S core particle and two 19S regulatory particles that enable the proteasome to degrade ubiquitinated proteins by an ATP-dependent mechanism. Another form is the immunoproteasome containing two 11S regulatory particles, PA28 alpha and PA28 beta, which are induced by interferon gamma under the conditions of intensified immune response. Other regulatory particles include PA28 gamma and PA200. Although PA28 gamma also belongs to a family of activators of the 20S proteasome, it is localized within the nucleus and forms a homoheptamer. PA28 gamma has been implicated in the regulation of cell cycle progression and apoptosis. PA200 has been identified as a large nuclear protein that stimulates proteasomal hydrolysis of peptides.

## Genes
- 117848629: proteasome subunit alpha type-1 [K02725; EC 3.4.25.1]
- 117860480: proteasome subunit alpha type-1 [K02725; EC 3.4.25.1]
- 117855085: 20S proteasome subunit alpha 7 [K02727; EC 3.4.25.1]
- 117852356: 20S proteasome subunit alpha 3 [K02728; EC 3.4.25.1]
- 117837083: 20S proteasome subunit alpha 1 [K02730; EC 3.4.25.1]
- 117846007: proteasome subunit alpha type-7-B [K02731; EC 3.4.25.1]
- 117839102: 20S proteasome subunit beta 4 [K02734; EC 3.4.25.1]
- 117844710: 20S proteasome subunit beta 7 [K02736; EC 3.4.25.1]
- 117851251: 26S proteasome non-ATPase regulatory subunit 2 homolog A [K03028]
- 117864293: 26S proteasome non-ATPase regulatory subunit 2 homolog A [K03028]
- 117860263: 26S proteasome non-ATPase regulatory subunit 1 homolog B isoform X1 [K03032]
- 117838104: 26S proteasome regulatory subunit N5 [K03035]
- 117850309: 26S proteasome regulatory subunit N8 [K03038]
- 117852272: 26S proteasome regulatory subunit 7A [K03061]
- 117844648: 26S proteasome regulatory subunit 4 homolog [K03062]
- 117852952: 26S proteasome regulatory subunit S10B homolog B [K03064]
- 117862520: 26S proteasome regulatory subunit S10B homolog B [K03064]
- 117848323: 26S proteasome regulatory subunit N13 [K06691]
- 117844852: 26S proteasome regulatory subunit N4 [K06693]
- 117853331: proteasome activator subunit 4 [K06699]
- 117842012: proteasome inhibitor subunit 1 (PI31) [K06700]
- 117857711: protein DELETION OF SUV3 SUPPRESSOR 1(I)-like [K10881]
- 117841425: proteasome maturation protein [K11599]
